# Photosynthesis > photophosphorylation > photosystem II > assembly > regulatory protein (Psb28)

Organism: Daucus carota
Source: MapMan bin assignment (PLAZA 5.0)

Genes assigned to this bin (1):
- DCAR_000568

Identifier: 1.1.1.3.9
Parent bin: Photosynthesis > photophosphorylation > photosystem II > assembly
